One subsystem of EMBL GEMs Mastigocoleus testarum BC008, a genome-scale metabolic model of Mastigocoleus testarum BC008: 13 reactions and 21 genes.
The model file names no subsystems; reactions are grouped by the subsystem or pathway that their identifiers have in BiGG, VMH, KEGG or MetaCyc, so a group may be only a fragment of its pathway.

1. Calcium transport via ABC system, EC 3.6.3.8
   ATP [cytosol] + H2O [cytosol] + Calcium [extracellular space] -> ADP [cytosol] + Calcium [cytosol] + H+ [cytosol] + Phosphate [cytosol]
   Genes: WP_027841548.1

2. Cytochrome oxidase bd (plastocianine-8  2 protons) (periplasm)
   0.5 O2 + Plastoquinol -> H2O + Plastoquinone  (periplasm)
   Genes: WP_027844103.1 and WP_027844104.1

3. Glucose dehydrogenase (ubiquinone-8 as acceptor) (periplasm)
   Ubiquinone-8 [cytosol] + D-Glucose [periplasm] + H2O [periplasm] -> Ubiquinol-8 [cytosol] + D-Gluconate [periplasm] + H+ [periplasm]
   Genes: WP_082650639.1

4. NADH dehydrogenase (menaquinone-8 & 0 protons)
   H+ + Menaquinone 8 + NADH -> Menaquinol 8 + NAD+  (cytosol)
   Genes: WP_027845351.1 or WP_027846089.1

5. NADH dehydrogenase (ubiquinone-8 )
   H+ + NADH + Ubiquinone-8 -> NAD+ + Ubiquinol-8  (cytosol)
   Genes: WP_027841319.1 or WP_027844531.1 or WP_027845351.1

6. NADH dehydrogenase (demethylmenaquinone-8 & 0 protons)
   2-Demethylmenaquinone 8 + H+ + NADH -> 2-Demethylmenaquinol 8 + NAD+  (cytosol)
   Genes: WP_027845351.1

7. NADPH Quinone Reductase (Ubiquinone-8)
   H+ + NADPH + Ubiquinone-8 -> NADP+ + Ubiquinol-8  (cytosol)
   Genes: WP_027843133.1

8. NADPH Quinone Reductase (Menaquinone-8)
   H+ + Menaquinone 8 + NADPH -> Menaquinol 8 + NADP+  (cytosol)
   Genes: WP_027846089.1

9. NAD transhydrogenase, EC 1.6.1.3
   NAD+ + NADPH -> NADH + NADP+  (cytosol)
   Genes: WP_027846249.1 and WP_027846250.1 and WP_027846251.1

10. Succinate dehydrogenase (irreversible)
   Ubiquinone-8 + Succinate -> Fumarate + Ubiquinol-8  (cytosol)
   Genes: WP_027842554.1 and WP_027846662.1

11. Thioredoxin reductase (NADPH), EC 1.8.1.9
   H+ + NADPH + Oxidized thioredoxin -> NADP+ + Reduced thioredoxin  (cytosol)
   Genes: WP_027840887.1 or WP_027844269.1 or WP_027846385.1 or WP_063800819.1

12. Cytochrome b6/f complex periplasm
   2 H+ [cytosol] + Plastoquinol [periplasm] + 2 Ferricytochrome c6 [periplasm] -> 4 H+ [periplasm] + Plastoquinone [periplasm] + 2 Ferrocytochrome c6 [periplasm]

13. Cytochrome c oxidase, synechocystis (2 protons)
   4 H+ [cytosol] + 0.5 O2 [periplasm] + 2 Ferrocytochrome c6 [periplasm] -> 2 H+ [periplasm] + H2O [periplasm] + 2 Ferricytochrome c6 [periplasm]
   Genes: WP_027846951.1 and WP_036267877.1 and WP_082650579.1

Subsystem: Oxidative Phosphorylation